Gluconeogenesis in Rhizopus stolonifer

Class: Carbohydrate biosynthesis. Proteins placed by automatic annotation (unreviewed entries).

Member: triose-phosphate isomerase (EC 5.3.1.1). Genes: TPI1 (CU098_006316, A0A367ISE3), TPIP1 (CU098_009021, A0A367IWJ9)
  D-glyceraldehyde 3-phosphate = dihydroxyacetone phosphate [RHEA:18585]
Member: phosphoenolpyruvate carboxykinase (ATP) (EC 4.1.1.49). Genes: PCK1_2 (CU098_002146, A0A367IZ27), PCK1_4 (CU098_007216, A0A367J8P2), PCK1_1 (CU098_000312, A0A367JU88), PCK1_3 (CU098_003836, A0A367KSW2)
  oxaloacetate + ATP = phosphoenolpyruvate + ADP + CO2 [RHEA:18617]
Member: pyruvate carboxylase (EC 6.4.1.1). Genes: PYC1_1 (CU098_010016, A0A367KM57), PYC1_2 (CU098_010739, A0A367KPW8)
  hydrogencarbonate + pyruvate + ATP = oxaloacetate + ADP + phosphate + H(+) [RHEA:20844]
